Organism: Rotaria sordida. Proteins placed by automatic annotation (unreviewed entries).

Member: prostaglandin-E synthase (EC 5.3.99.3). Genes: JXQ802_LOCUS6311 (A0A813VIA2), JXQ802_LOCUS6263 (A0A813VV03), JXQ802_LOCUS10520 (A0A814BI59), JXQ802_LOCUS10640 (A0A814BTM4)
  prostaglandin H2 = prostaglandin E2 [RHEA:12893]
  prostaglandin H2 = (12S)-hydroxy-(5Z,8E,10E)-heptadecatrienoate + malonaldehyde [RHEA:48644]

Pathway: prostaglandin biosynthesis (lipid metabolism) in Rotaria sordida.
